Aminosugar metabolism in Oceanobacillus massiliensis str N diop
Subsystem of AGORA2 Oceanobacillus massiliensis str N diop, a genome-scale metabolic model of Oceanobacillus massiliensis str N diop, version 2.01. It holds 13 reactions and 17 genes.
Reactions are grouped by the subsystem they have in other AGORA2 strains.

- N,N-diacetylchitobiose + H2O ⇌ 2 N-acetyl-D-glucosamine in the cytoplasm. Hexosaminidase (EC 3.2.1.52), encoded by OMHG_RS01580.
- N-acetyl-D-mannosamine 6-phosphate(2-) ⇌ N-acetyl-D-glucosamine 6-phosphate(2-) in the cytoplasm. N-acetylmannosamine 6-phosphate epimerase (EC 5.1.3.9), encoded by OMHG_RS03125.
- N-acetyl-D-glucosamine 6-phosphate(2-) + H2O → Acetate + D-Glucosamine 6-phosphate in the cytoplasm. N-Acetylglucosamine-6-Phosphate Deacetylase (EC 3.5.1.25), encoded by OMHG_RS03120.
- D-Glucosamine 6-phosphate + H2O → D-Fructose 6-phosphate + Ammonium in the cytoplasm. Glucosamine-6-Phosphate Deaminase (EC 3.5.99.6), encoded by OMHG_RS03115.
- D-Fructose 6-phosphate + L-glutamine → D-Glucosamine 6-phosphate + L-glutamate in the cytoplasm. Glutamine-Fructose-6-Phosphate Transaminase (EC 2.6.1.16), encoded by OMHG_RS17210.
- N-Acetyl-D-glucosamine 1-phosphate + H+ + UTP → Diphosphate + UDP-N-acetyl-alpha-D-glucosamine(2-) in the cytoplasm. UDP-N-Acetylglucosamine Diphosphorylase (EC 2.7.7.23), encoded by OMHG_RS05480 and OMHG_RS05480.
- UDP-N-acetyl-alpha-D-glucosamine(2-) ⇌ UDP-N-acetyl-D-mannosamine in the cytoplasm. UDP-N-acetylglucosamine 2-epimerase (EC 5.1.3.14), encoded by OMHG_RS02850 or OMHG_RS03150.
- UDP-N-acetyl-D-mannosamine + Undecaprenyl diphospho N-acetyl-glucosamine ⇌ N-Acetyl-beta-D-mannosaminyl-1,4-N-acetyl-D- glucosaminyldiphosphoundecaprenol + H+ + UDP in the cytoplasm. beta-1,4-N-acetylmannosaminyltransferase (EC 2.4.1.187), encoded by OMHG_RS03155 or OMHG_RS03235.
- H2O + UDP-N-acetyl-alpha-D-glucosamine(2-) ⇌ N-acetyl-D-mannosamine + H+ + UDP in the cytoplasm. UDP-N-acetyl-D-glucosamine 2-epimerase (Hydrolysis) (EC 3.2.1.183, 5.1.3.14, 5.1.3.7), encoded by OMHG_RS02850 or OMHG_RS03150.
- N-acetyl-D-mannosamine + H2O + Phosphoenolpyruvate → N-acetylneuraminate + phosphate in the cytoplasm. N-acetylneuraminate synthase (EC 2.5.1.56, 4.1.3.19), encoded by OMHG_RS02845.
- N-acetylneuraminate + CTP → CMP-N-acetyl-beta-neuraminate(2-) + Diphosphate in the cytoplasm. CMP Sialic Acid Synthase (EC 2.7.7.43), encoded by OMHG_RS02855.
- UDP-N-acetyl-alpha-D-glucosamine(2-) ⇌ UDP-N-acetyl-D-galactosamine(2-) in the cytoplasm. UDP-N-Acetylglucosamine 4-Epimerase (EC 5.1.3.7), encoded by OMHG_RS15445 or OMHG_RS05875 or OMHG_RS02825.
- Phosphoenolpyruvate + UDP-N-acetyl-alpha-D-glucosamine(2-) ⇌ phosphate + UDP-N-acetyl-3-O-(1-carboxyvinyl)-D-glucosamine in the cytoplasm. UDP-N-acetylglucosamine 1-carboxyvinyltransferase (EC 2.5.1.7), encoded by OMHG_RS03590 or OMHG_RS03430.

Genes: OMHG_RS02845, OMHG_RS03120, OMHG_RS01580, OMHG_RS03125, OMHG_RS02855, OMHG_RS03115, OMHG_RS17210, OMHG_RS03155, OMHG_RS03235, OMHG_RS02850, OMHG_RS03150, OMHG_RS15445, OMHG_RS05875, OMHG_RS02825, OMHG_RS03590, OMHG_RS03430, OMHG_RS05480